Organism: Phreatobacter oligotrophus. Proteins placed by automatic annotation (unreviewed entries).

Member: magnesium-protoporphyrin IX monomethyl ester (oxidative) cyclase (EC 1.14.13.81). Genes: acsF (C8P69_105156, A0A2T4Z2J8)
  Mg-protoporphyrin IX 13-monomethyl ester + 3 NADPH + 3 O2 + 2 H(+) = 3,8-divinyl protochlorophyllide a + 3 NADP(+) + 5 H2O [RHEA:33235]
Member: 3,8-divinyl protochlorophyllide a 8-vinyl-reductase (NADPH) (EC 1.3.1.75). Genes: C8P69_101445 (A0A2T4ZII5)
  protochlorophyllide a + NADP(+) = 3,8-divinyl protochlorophyllide a + NADPH + H(+) [RHEA:48884]

Pathway: chlorophyll biosynthesis (porphyrin-containing compound metabolism) in Phreatobacter oligotrophus.
